Gut microbiome atlas model msp_0751: genome-scale metabolic model of unclassified Christensenellaceae-Catabacteriaceae (metagenomic species pangenome msp_0751)
An automatically built model of a metagenomic species pangenome from the Human Gut Microbiome Atlas. It has no gene rules.

The model has 1128 reactions, 1177 metabolites and 0 genes. Metabolites by compartment: cytosol 1043, boundary 133, extracellularC 1.
The model file names no subsystems; reactions are grouped by the subsystem or pathway that their identifiers have in BiGG, VMH, KEGG or MetaCyc, so a group may be only a fragment of its pathway.

Subsystems (reactions, genes):
- Reactions with no subsystem: 338, 0
- Transport: 144, 0
- Exchange and demand reactions: 124, 0
- Purine metabolism: 41, 0
- Pyrimidine metabolism: 33, 0
- Galactose metabolism: 20, 0
- Fatty acid biosynthesis: 18, 0
- Arginine and proline metabolism: 16, 0
- Cysteine and methionine metabolism: 15, 0
- Glycine, serine and threonine metabolism: 14, 0
- Pentose and glucuronate interconversions: 14, 0
- Nicotinate and nicotinamide metabolism: 13, 0
- Lysine biosynthesis: 13, 0
- Pentose phosphate pathway: 13, 0
- Aminoacyl-tRNA biosynthesis: 13, 0
- Amino sugar and nucleotide sugar metabolism: 12, 0
- Starch and sucrose metabolism: 12, 0
- Glycolysis / Gluconeogenesis: 11, 0
- Phenylalanine, tyrosine and tryptophan biosynthesis: 11, 0
- Glycerolipid metabolism: 11, 0
- Terpenoid backbone biosynthesis: 10, 0
- Alanine, aspartate and glutamate metabolism: 9, 0
- Thiamine metabolism: 9, 0
- Glycerophospholipid metabolism: 9, 0
- Porphyrin and chlorophyll metabolism: 8, 0
- Fructose and mannose metabolism: 8, 0
- Butanoate metabolism: 8, 0
- Pantothenate and CoA biosynthesis: 7, 0
- Pyruvate metabolism: 7, 0
- Steroid hormone biosynthesis: 7, 0
- Citrate cycle (TCA cycle): 6, 0
- Propanoate metabolism: 6, 0
- One carbon pool by folate: 6, 0
- Drug metabolism - other enzymes: 6, 0
- Riboflavin metabolism: 5, 0
- Vitamin B6 metabolism: 5, 0
- Streptomycin biosynthesis: 5, 0
- Glyoxylate and dicarboxylate metabolism: 5, 0
- Peptidoglycan biosynthesis: 5, 0
- Ubiquinone and other terpenoid-quinone biosynthesis: 4, 0
- Sphingolipid metabolism: 4, 0
- Histidine metabolism: 4, 0
- Primary bile acid biosynthesis: 4, 0
- D-Glutamine and D-glutamate metabolism: 3, 0
- Glutathione metabolism: 3, 0
- Synthesis and degradation of ketone bodies: 3, 0
- Methane metabolism: 3, 0
- Inositol phosphate metabolism: 3, 0
- Valine, leucine and isoleucine biosynthesis: 3, 0
- Polyketide sugar unit biosynthesis: 3, 0
- Chloroalkane and chloroalkene degradation: 3, 0
- alpha-Linolenic acid metabolism: 3, 0
- Taurine and hypotaurine metabolism: 2, 0
- D-Alanine metabolism: 2, 0
- Sulfur metabolism: 2, 0
- Phenylalanine metabolism: 2, 0
- L-idonate degradation: 2, 0
- Valine, leucine and isoleucine degradation: 2, 0
- Benzoate degradation: 2, 0
- Cyanoamino acid metabolism: 2, 0
- Tryptophan metabolism: 2, 0
- Ascorbate and aldarate metabolism: 2, 0
- Retinol metabolism: 2, 0
- Lysine degradation: 2, 0
- Biosynthesis of ansamycins: 2, 0
- (aminomethyl)phosphonate degradation: 1, 0
- Nitrogen metabolism: 1, 0
- superoxide radicals degradation: 1, 0
- sorbitol biosynthesis II: 1, 0
- beta-Alanine metabolism: 1, 0
- Carbon fixation in photosynthetic organisms: 1, 0
- succinoglycan biosynthesis: 1, 0
- D-arabinose degradation II: 1, 0
- sedoheptulose bisphosphate bypass: 1, 0
- L-lysine biosynthesis I: 1, 0
- Arachidonic acid metabolism: 1, 0
- Aminobenzoate degradation: 1, 0
- Penicillin and cephalosporin biosynthesis: 1, 0
- Biotin metabolism: 1, 0
- superpathway of seleno-compound metabolism: 1, 0
- Folate biosynthesis: 1, 0
- enterobacterial common antigen biosynthesis: 1, 0
- di-homo-gamma-linolenate metabolites biosynthesis: 1, 0
- lactose degradation II: 1, 0
- Selenocompound metabolism: 1, 0
- Phenylpropanoid biosynthesis: 1, 0
- Toluene degradation: 1, 0
- acetyl-CoA fermentation to butanoate II: 1, 0
- Limonene and pinene degradation: 1, 0
- Biosynthesis of vancomycin group antibiotics: 1, 0
- glycine betaine biosynthesis IV (from glycine): 1, 0
- kojibiose degradation: 1, 0
- long-chain fatty acid activation: 1, 0
- N-Glycan biosynthesis: 1, 0
- Fatty Acid Degradation: 1, 0
- Ether lipid metabolism: 1, 0
- Glycosphingolipid biosynthesis - ganglio series: 1, 0
- vancomycin resistance I: 1, 0
- Biosynthesis of unsaturated fatty acids: 1, 0
- superpathway of fatty acid biosynthesis II (plant): 1, 0
- spermine and spermidine degradation I: 1, 0
- superpathway of phospholipid biosynthesis I (bacteria): 1, 0
- Flavone and flavonol biosynthesis: 1, 0
- Drug metabolism - cytochrome P450: 1, 0
- Phosphonate and phosphinate metabolism: 1, 0
- ATP biosynthesis: 1, 0
- L-leucine degradation I: 1, 0

Biomass reaction Biomass_Bacteria: 54.613 H2O + 59.98 ATP + 0.001787 NAD + 4.5e-05 NADH + 0.000335 NADPH + 0.000112 NADP + 0.000168 CoA + 0.01128 NH3 + 0.000223 FAD + 0.000223 Pyridoxal phosphate + 0.000223 S-Adenosyl-L-methionine + 0.000279 Acetyl-CoA + 0.2557 L-Glutamate + 0.000223 Heme + 0.003008 Mn2+ + 0.5953 Glycine + 0.003008 Zn2+ + 0.4991 L-Alanine + 0.2091 GTP + 0.3334 L-Lysine + 0.2342 L-Aspartate + 0.000223 GSH + 0.00376 Sulfate + 0.2874 L-Arginine + 0.1298 CTP + 0.2557 L-Glutamine + 0.2097 L-Serine + 0.000223 TPP + 0.003008 Cu2+ + 0.1493 L-Methionine + 0.1401 UTP + 0.004512 Ca2+ + 0.05523 L-Tryptophan + 0.18 L-Phenylalanine + 0.134 L-Tyrosine + 3.1e-05 Malonyl-CoA + 9.8e-05 Succinyl-CoA + 0.08899 L-Cysteine + 0.000223 Tetrahydrofolate + 0.004512 Cl- + 0.4378 L-Leucine + 0.02481 dATP + 0.03327 Putrescine + 0.0921 L-Histidine + 0.000223 5-10-Methylenetetrahydrofolate + 0.2148 L-Proline + 0.2342 L-Asparagine + 0.003008 Co2+ + 0.4119 L-Valine + 0.2465 L-Threonine + 0.000223 10-Formyltetrahydrofolate + 0.000223 Chorismate + 0.000223 Riboflavin + 0.02561 dGTP + 0.007519 Mg + 0.006744 Spermidine + 0.2823 L-Isoleucine + 0.000223 5-Methyltetrahydrofolate + 0.02561 dCTP + 0.02481 TTP + 0.000223 Siroheme + 5.5e-05 Bactoprenyl diphosphate + 0.006767 Fe2+ + 0.006767 fe3 + 0.001345 two linked disacharide tripeptide murein units (uncrosslinked, middle of chain) + 0.000605 two disacharide linked murein units, tripeptide crosslinked tetrapeptide (A2pm->D-ala) (middle of chain) + 0.005381 two linked disacharide tetrapeptide murein units (uncrosslinked, middle of chain) + 0.005448 two disacharide linked murein units, tetrapeptide corsslinked tetrapeptide (A2pm->D-ala) (middle of chain) + 0.000673 three disacharide linked murein units (tetrapeptide crosslinked tetrapeptide (A2pm->D-ala) & tetrapeptide corsslinked tetrapeptide (A2pm->D-ala)) (middle of chain) => 59.81 ADP + 58.8062 Phosphate + 0.7498 PPi + 59.81 H+ + Biomass